Organism: Komagataeibacter europaeus. Proteins placed by automatic annotation (unreviewed entries).

Sub-pathway: 2-amino-4-hydroxy-6-hydroxymethyl-7,8-dihydropteridine diphosphate from 7,8-dihydroneopterin triphosphate
Step 3 of 4: dihydroneopterin aldolase (EC 4.1.2.25). Genes: KOEU_02250 (A0A0M0ELY5)
  7,8-dihydroneopterin = 6-hydroxymethyl-7,8-dihydropterin + glycolaldehyde [RHEA:10540]

Sub-pathway: 7,8-dihydrofolate from 2-amino-4-hydroxy-6-hydroxymethyl-7,8-dihydropteridine diphosphate and 4-aminobenzoate
Step 1 of 2: dihydropteroate synthase (EC 2.5.1.15). Genes: folP (KOEU_15190, A0A0M0EHX4)
  (7,8-dihydropterin-6-yl)methyl diphosphate + 4-aminobenzoate = 7,8-dihydropteroate + diphosphate [RHEA:19949]
Step 2 of 2: tetrahydrofolate synthase (EC 6.3.2.17). Genes: fgs (KOEU_08750, A0A0M0EK20)
  (6S)-5,6,7,8-tetrahydrofolyl-(gamma-L-Glu)(n) + L-glutamate + ATP = (6S)-5,6,7,8-tetrahydrofolyl-(gamma-L-Glu)(n+1) + ADP + phosphate + H(+) [RHEA:10580]

Not placed at a step:
Other members. Genes: folK (KOEU_13000, A0A0M0EIC8)

Pathway: tetrahydrofolate biosynthesis (cofactor biosynthesis) in Komagataeibacter europaeus.
